Phosphate and sulfur in Xanthobacter autotrophicus Py2
Subsystem of EMBL GEMs Xanthobacter autotrophicus Py2, a genome-scale metabolic model of Xanthobacter autotrophicus Py2. It holds 8 reactions and 2 genes.
The model file names no subsystems; reactions are grouped by the subsystem or pathway that their identifiers have in BiGG, VMH, KEGG or MetaCyc, so a group may be only a fragment of its pathway.

1. FMN dependent monooxygenase  ethanesulfonate (FDMO1)
   O2 + Ethanesulfonate + Flavin mononucleotide reduced -> Acetaldehyde + FMN + H+ + H2O + Sulfite  (cytosol)
   Genes: WP_012113233.1

2. Sulfite reductase  NADPH2 (SULR_1), EC 1.8.1.2
   4 H+ + 3 NADPH + Sulfite -> 3 H2O + Hydrogen sulfide + 3 NADP+  (cytosol)
   Genes: WP_012114517.1

3. FmnRD dependent monooxygenase  methanesulfonate (FDMO_1)
   Methanesulfonate + O2 + Flavin mononucleotide reduced -> Formaldehyde + FMN + H+ + H2O + Sulfite  (cytosol)
   Genes: WP_012113233.1

4. FMN dependent monooxygenase  butanesulfonate (FDMO2_1)
   O2 + Butanesulfonate + Flavin mononucleotide reduced -> Butanal + FMN + H+ + H2O + Sulfite  (cytosol)
   Genes: WP_012113233.1

5. FMN dependent monooxygenase  hexanesulfonate (FDMO3_1)
   O2 + Flavin mononucleotide reduced + Hexanesulfonate -> FMN + H+ + H2O + Sulfite + Hexanal  (cytosol)
   Genes: WP_012113233.1

6. FMN dependent monooxygenase  taurine (FDMO4_1)
   O2 + Taurine + Flavin mononucleotide reduced -> FMN + H+ + H2O + Sulfite + Aminoacetaldehyde  (cytosol)
   Genes: WP_012113233.1

7. FMN dependent monooxygenase  sulfoacetate (FDMO5_1)
   O2 + Flavin mononucleotide reduced + Sulfoacetate -> FMN + Glyoxylate + H+ + H2O + Sulfite  (cytosol)
   Genes: WP_012113233.1

8. FMN dependent monooxygenase  isethionate (FDMO6_1)
   O2 + Flavin mononucleotide reduced + Isethionate -> FMN + Glycolaldehyde + H+ + H2O + Sulfite  (cytosol)
   Genes: WP_012113233.1

Genes: WP_012113233.1, WP_012114517.1